Base excision repair - Natronococcus occultus
KEGG pathway nou03410
Organism: Natronococcus occultus (Prokaryotes > Archaea > Methanobacteriota > Natronococcus)
Derived from the reference map by orthology, which does not show that the pathway is active here.
Class: Genetic Information Processing > Replication and repair

Base excision repair (BER) is the predominant DNA damage repair pathway for the processing of small base lesions, derived from oxidation and alkylation damages. BER is normally defined as DNA repair initiated by lesion-specific DNA glycosylases and completed by either of the two sub-pathways: short-patch BER where only one nucleotide is replaced and long-patch BER where 2-13 nucleotides are replaced. Each sub-pathway of BER relies on the formation of protein complexes that assemble at the site of the DNA lesion and facilitate repair in a coordinated fashion. This process of complex formation appears to provide an increase in specificity and efficiency to the BER pathway, thereby facilitating the maintenance of genome integrity by preventing the accumulation of highly toxic repair intermediates.

## Genes
* Natoc_1360: 3-methyladenine DNA glycosylase/8-oxoguanine DNA glycosylase [K03660; EC 3.2.2.-, 4.2.99.18]
* Natoc_1019: endonuclease III [K10773; EC 3.2.2.-, 4.2.99.18]
* Natoc_2806: putative endoIII-related endonuclease [K10773; EC 3.2.2.-, 4.2.99.18]
* Natoc_3791: A/G-specific DNA glycosylase [K03575; EC 3.2.2.31]
* Natoc_3912: DNA polymerase sliding clamp subunit [K04802]
* Natoc_1022: flap endonuclease 1 [K04799; EC 3.1.-.-]
* Natoc_3584: ATP-dependent DNA ligase I [K10747; EC 6.5.1.1, 6.5.1.6, 6.5.1.7]
* Natoc_1166: HhH-GPD superfamily base excision DNA repair protein [K01247; EC 3.2.2.21]
* Natoc_0066: uracil-DNA glycosylase [K21929; EC 3.2.2.27]
* Natoc_1503: uracil-DNA glycosylase [K21929; EC 3.2.2.27]
* Natoc_2243: uracil-DNA glycosylase, family 4 [K21929; EC 3.2.2.27]
* Natoc_3769: uracil-DNA glycosylase [K21929; EC 3.2.2.27]
* Natoc_1870: apurinic endonuclease APN1 [K01151; EC 3.1.21.2]
* Natoc_3991: single-stranded DNA-specific exonuclease [K07462; EC 3.1.-.-]
* Natoc_3863: DNA ligase, NAD-dependent [K01972; EC 6.5.1.2]
